Toll-like receptor signaling pathway - Saimiri boliviensis boliviensis (Bolivian squirrel monkey)
KEGG pathway sbq04620
Organism: Saimiri boliviensis boliviensis (Bolivian squirrel monkey) (Eukaryotes > Animals > Mammals > Primates)
Derived from the reference map by orthology, which does not show that the pathway is active here.
Class: Organismal Systems > Immune system

Interactions and regulation (reference wiring, genes placed by orthology):
- TLR1 binds TLR2.
- TLR2 activates RAC1 and the complex of MYD88 + TOLLIP + TIRAP.
- RAC1 activates PIK3CB group (PIK3CB, PIK3CA, PIK3CD, PIK3R1, PIK3R2, PIK3R3).
- PIK3CB group indirectly activates AKT1/AKT2/AKT3.
- AKT1/AKT2/AKT3 indirectly activates NFKB1/RELA.
- NFKB1/RELA induces expression of TNF, IL1B, IL6, IL12A/IL12B, CXCL8, CCL5, 101028834 [CCL3]/104651567 [CCL3] and CCL4.
- LY96 binds TLR4.
- TLR4 activates MYD88 and TICAM2.
- TICAM2 activates TICAM1.
- TICAM1 activates TRAF3 and the complex of TRAF6 + RIPK1.
- The complex of TRAF6 + RIPK1 activates MAP3K7.
- MAP3K7 activates IKBKB, MAP2K3/MAP2K6 and MAP2K4/MAP2K7 by phosphorylation.
- IKBKB phosphorylates NFKBIA.
- NFKBIA inhibits NFKB1/RELA.
- MAP2K4/MAP2K7 phosphorylates MAPK9/MAPK8/MAPK10.
- MAPK9/MAPK8/MAPK10 phosphorylates FOS/JUN.
- FOS/JUN induces expression of TNF, IL1B, IL6, IL12A/IL12B, CXCL8, CCL5, 101028834 [CCL3]/104651567 [CCL3] and CCL4.
- MAP2K3/MAP2K6 phosphorylates MAPK14 group (MAPK14, MAPK12, MAPK13, MAPK11).
- MAPK14 group activates FOS/JUN.
- TRAF3 activates the complex of TBK1 + IKBKE.
- The complex of TBK1 + IKBKE activates IRF7 and IRF3 by phosphorylation.
- IRF7 induces expression of IFNA13 group (IFNA13, IFNA21, 101032308 [IFNA], 101032622 [IFNA], 101034105 [IFNA], 101034416 [IFNA], 104649849 [IFNA]) and IFNB1.
- IRF3 induces expression of CD40, CD80, CD86, IFNB1, CXCL10, CXCL11 and CXCL9.
- MYD88 activates the complex of IRAK1 + IRAK4 and FADD.
- FADD activates CASP8.
- The complex of IRAK1 + IRAK4 activates TRAF6.
- TRAF6 activates MAP3K7 and IRF5.
- IRF5 induces expression of TNF, IL1B, IL6, IL12A/IL12B, CXCL8, CCL5, 101028834 [CCL3]/104651567 [CCL3], IFNA13 group and IFNB1.
- IRF5 is linked to CCL4 (relation type not given).
- TLR6 binds TLR2.
- CD14 activates TLR4.
- The complex of MYD88 + TIRAP activates TRAF6.
- TAB1 binds TAB2 and MAP3K7.
- The complex of IKBKB + CHUK + IKBKG activates NFKB1.
- TLR5 activates MYD88.
- RIPK1 inhibits TRAF6.
- MAP3K8 inhibits NFKB1.
- MAP3K8 phosphorylates MAP2K1/MAP2K2.
- MAP2K1/MAP2K2 phosphorylates MAPK3/MAPK1.
- MAPK3/MAPK1 activates FOS/JUN.
- 101052925 [TLR9] activates MYD88.
- MYD88 activates IRAK1.
- TLR3 activates TICAM1.
- TLR7/TLR8 binds MYD88.
- IRAK4 binds TRAF6.
- IRAK4 activates IRAK1 by phosphorylation.
- IRAK1 activates IRF7 by phosphorylation.
- TRAF6 activates IRF7 by phosphorylation.
- SPP1 activates IRF7.
- CHUK phosphorylates IRF7.
- IFNA13 group activates IFNAR1.
- IFNAR1 activates JAK1 and TYK2.
- TYK2 activates the complex of IRF9 + STAT2 + STAT1.
- The complex of IRF9 + STAT2 + STAT1 induces expression of CXCL10 and CXCL11.
- JAK1 activates the complex of IRF9 + STAT2 + STAT1.
- IFNB1 activates IFNAR1.
- STAT1 induces expression of CXCL9.

Genes:
- PIK3CB (101027982): phosphatidylinositol 4,5-bisphosphate 3-kinase catalytic subunit beta isoform isoform X1 [K00922; EC 2.7.1.153]
- PIK3CA (101029768): phosphatidylinositol 4,5-bisphosphate 3-kinase catalytic subunit alpha isoform [K00922; EC 2.7.1.153]
- PIK3CD (101052779): phosphatidylinositol 4,5-bisphosphate 3-kinase catalytic subunit delta isoform isoform X1 [K00922; EC 2.7.1.153]
- CTSK (101045222): cathepsin K [K01371; EC 3.4.22.38]
- FADD (101046905): FAS-associated death domain protein [K02373]
- NFKB1 (101035787): nuclear factor NF-kappa-B p105 subunit isoform X1 [K02580]
- PIK3R1 (101032496): phosphatidylinositol 3-kinase regulatory subunit alpha isoform X1 [K02649]
- PIK3R2 (101033359): phosphatidylinositol 3-kinase regulatory subunit beta [K02649]
- PIK3R3 (101050592): phosphatidylinositol 3-kinase regulatory subunit gamma isoform X1 [K02649]
- RIPK1 (101047042): receptor-interacting serine/threonine-protein kinase 1 isoform X1 [K02861; EC 2.7.11.1]
- TNF (101031357): tumor necrosis factor isoform X2 [K03156]
- CD40 (101037196): tumor necrosis factor receptor superfamily member 5 isoform X1 [K03160]
- TRAF3 (101043245): TNF receptor-associated factor 3 [K03174]
- TRAF6 (101033308): TNF receptor-associated factor 6 isoform X1 [K03175; EC 2.3.2.27]
- MAP2K1 (101040361): dual specificity mitogen-activated protein kinase kinase 1 [K04368; EC 2.7.12.2]
- MAP2K2 (101036151): dual specificity mitogen-activated protein kinase kinase 2 [K04369; EC 2.7.12.2]
- MAPK3 (101038546): mitogen-activated protein kinase 3 [K04371; EC 2.7.11.24]
- MAPK1 (101043202): mitogen-activated protein kinase 1 [K04371; EC 2.7.11.24]
- FOS (101046701): proto-oncogene c-Fos [K04379]
- CD14 (101051835): monocyte differentiation antigen CD14 [K04391]
- RAC1 (101042808): ras-related C3 botulinum toxin substrate 1 [K04392]
- CASP8 (101053601): caspase-8 isoform X1 [K04398; EC 3.4.22.61]
- TAB1 (101041553): TGF-beta-activated kinase 1 and MAP3K7-binding protein 1 isoform X3 [K04403]
- TAB2 (101040230): TGF-beta-activated kinase 1 and MAP3K7-binding protein 2 [K04404]
- MAP3K8 (101046566): mitogen-activated protein kinase kinase kinase 8 [K04415; EC 2.7.11.25]
- MAP3K7 (101045636): mitogen-activated protein kinase kinase kinase 7 isoform X1 [K04427; EC 2.7.11.25]
- MAP2K4 (101037589): dual specificity mitogen-activated protein kinase kinase 4 [K04430; EC 2.7.12.2]
- MAP2K7 (101047840): dual specificity mitogen-activated protein kinase kinase 7 isoform X1 [K04431; EC 2.7.12.2]
- MAP2K3 (101034633): dual specificity mitogen-activated protein kinase kinase 3 isoform X2 [K04432; EC 2.7.12.2]
- MAP2K6 (101030219): dual specificity mitogen-activated protein kinase kinase 6 isoform X1 [K04433; EC 2.7.12.2]
- MAPK9 (101027742): mitogen-activated protein kinase 9 isoform X4 [K04440; EC 2.7.11.24]
- MAPK8 (101039160): mitogen-activated protein kinase 8 isoform X1 [K04440; EC 2.7.11.24]
- MAPK10 (101048066): mitogen-activated protein kinase 10 isoform X1 [K04440; EC 2.7.11.24]
- MAPK14 (101037444): mitogen-activated protein kinase 14 isoform X1 [K04441; EC 2.7.11.24]
- MAPK12 (101040899): mitogen-activated protein kinase 12 isoform X1 [K04441; EC 2.7.11.24]
- MAPK13 (101044137): mitogen-activated protein kinase 13 [K04441; EC 2.7.11.24]
- MAPK11 (101052690): mitogen-activated protein kinase 11 [K04441; EC 2.7.11.24]
- JUN (101043809): transcription factor AP-1 [K04448]
- AKT1 (101034861): RAC-alpha serine/threonine-protein kinase [K04456; EC 2.7.11.1]
- AKT2 (101040766): RAC-beta serine/threonine-protein kinase isoform X1 [K04456; EC 2.7.11.1]
- AKT3 (101045714): RAC-gamma serine/threonine-protein kinase isoform X1 [K04456; EC 2.7.11.1]
- CHUK (101044006): inhibitor of nuclear factor kappa-B kinase subunit alpha [K04467; EC 2.7.11.10]
- IL1B (101033664): interleukin-1 beta [K04519]
- IRF9 (101051991): LOW QUALITY PROTEIN: interferon regulatory factor 9 [K04693]
- MYD88 (101052794): myeloid differentiation primary response protein MyD88 [K04729]
- IRAK1 (101052342): interleukin-1 receptor-associated kinase 1 [K04730; EC 2.7.11.1]
- IRAK4 (101029005): interleukin-1 receptor-associated kinase 4 isoform X1 [K04733; EC 2.7.11.1]
- NFKBIA (101048714): NF-kappa-B inhibitor alpha [K04734]
- RELA (101035406): transcription factor p65 [K04735]
- IFNAR1 (101035044): interferon alpha/beta receptor 1 [K05130]
- TLR1 (101032831): toll-like receptor 1 [K05398]
- LBP (101030238): lipopolysaccharide-binding protein [K05399]
- LY96 (101051784): lymphocyte antigen 96 [K05400]
- TLR3 (101049918): toll-like receptor 3 [K05401]
- TOLLIP (101030835): toll-interacting protein [K05402]
- TIRAP (101038715): toll/interleukin-1 receptor domain-containing adapter protein isoform X1 [K05403]
- TLR7 (101035195): toll-like receptor 7 [K05404]
- IL6 (101034757): interleukin-6 [K05405]
- IL12A (101044358): interleukin-12 subunit alpha [K05406]
- 101028834: C-C motif chemokine 3-like 1 [K05408]
- 104651567: C-C motif chemokine 3-like [K05408]
- TICAM2 (104651565): TIR domain-containing adapter molecule 2 [K05409]
- TBK1 (101053608): serine/threonine-protein kinase TBK1 [K05410; EC 2.7.11.10]
- IRF3 (101033122): interferon regulatory factor 3 isoform X1 [K05411]
- CD80 (101027898): T-lymphocyte activation antigen CD80 [K05412]
- CD86 (101043934): T-lymphocyte activation antigen CD86 isoform X1 [K05413]
- 101032308: interferon alpha-8-like [K05414]
- 101032622: interferon alpha-2-like [K05414]
- IFNA13 (101032943): interferon alpha-1/13 [K05414]
- 101034105: interferon alpha-8-like [K05414]
- 101034416: interferon alpha-5-like [K05414]
- IFNA21 (101034728): interferon alpha-21 [K05414]
- 104649849: interferon alpha-5-like [K05414]
- IFNB1 (101035681): interferon beta [K05415]
- CXCL9 (101031689): C-X-C motif chemokine 9 [K05416]
- IL12B (101049311): interleukin-12 subunit beta [K05425]
- TICAM1 (101041287): TIR domain-containing adapter molecule 1 [K05842]
- SPP1 (101054347): secreted phosphoprotein 1 [K06250]
- IKBKB (101052971): inhibitor of nuclear factor kappa-B kinase subunit beta [K07209; EC 2.7.11.10]
- IKBKG (101043425): NF-kappa-B essential modulator isoform X1 [K07210]
- IKBKE (101027871): inhibitor of nuclear factor kappa-B kinase subunit epsilon isoform X1 [K07211; EC 2.7.11.10]
- IRF5 (101044656): interferon regulatory factor 5 [K09446]
- IRF7 (101034616): interferon regulatory factor 7 [K09447]
- CXCL8 (101049298): interleukin-8 [K10030]
- TLR2 (101045472): toll-like receptor 2 [K10159]
- TLR4 (101043935): toll-like receptor 4 isoform X1 [K10160]
- 101052925: toll-like receptor 9 isoform X3 [K10161]
- TLR5 (101037062): toll-like receptor 5 [K10168]
- TLR6 (101034209): toll-like receptor 6 [K10169]
- TLR8 (101035511): toll-like receptor 8 [K10170]
- JAK1 (101031615): tyrosine-protein kinase JAK1 [K11217; EC 2.7.10.2]
- TYK2 (101028662): non-receptor tyrosine-protein kinase TYK2 [K11219; EC 2.7.10.2]
- STAT1 (101030811): signal transducer and activator of transcription 1-alpha/beta [K11220]
- STAT2 (101029836): signal transducer and activator of transcription 2 [K11221]
- CCL5 (101053219): C-C motif chemokine 5 [K12499]
- CXCL10 (101032858): C-X-C motif chemokine 10 [K12671]
- CXCL11 (101033172): C-X-C motif chemokine 11 [K12672]
- CCL4 (101028297): C-C motif chemokine 4 isoform X2 [K12964]
